Organism: Fusarium albosuccineum. Proteins placed by automatic annotation (unreviewed entries).

Sub-pathway: 2-dehydro-3-deoxy-D-gluconate from pectin
Step 1 of 5: pectinesterase (EC 3.1.1.11). Genes: FALBO_9114 (A0A8H4L8D9), FALBO_5303 (A0A8H4P9X8), FALBO_5907 (A0A8H4PK84)
  [(1->4)-alpha-D-galacturonosyl methyl ester](n) + n H2O = [(1->4)-alpha-D-galacturonosyl](n) + n methanol + n H(+) [RHEA:22380]

Not placed at a step:
Other members. Genes: FALBO_17168 (A0A8H4K8X1), FALBO_2094 (A0A8H4LNT1)

Pathway: pectin degradation (glycan metabolism) in Fusarium albosuccineum.
